L-valine biosynthesis in Rossellomorea aquimaris

Class: Amino-acid biosynthesis. Proteins placed by automatic annotation (unreviewed entries).

Sub-pathway: L-valine from pyruvate
Step 1 of 4: acetolactate synthase (EC 2.2.1.6). Genes: BHE18_11390 (A0A1J6WEK5), BHE18_11385 (A0A1J6WQX1)
  2 pyruvate + H(+) = (2S)-2-acetolactate + CO2 [RHEA:25249]
Step 2 of 4: ketol-acid reductoisomerase (NADP(+)) (EC 1.1.1.86); ketol-acid reductoisomerase [NAD(P)(+)] (EC 1.1.1.383). Genes: ilvC (BHE18_11395, A0A1J6WWQ5)
  (2R)-2,3-dihydroxy-3-methylbutanoate + NADP(+) = (2S)-2-acetolactate + NADPH + H(+) [RHEA:22068]
  (2R,3R)-2,3-dihydroxy-3-methylpentanoate + NADP(+) = (S)-2-ethyl-2-hydroxy-3-oxobutanoate + NADPH + H(+) [RHEA:13493]
Step 3 of 4: dihydroxy-acid dehydratase (EC 4.2.1.9). Genes: ilvD (BHE18_11380, A0A1J6VWT6)
  (2R)-2,3-dihydroxy-3-methylbutanoate = 3-methyl-2-oxobutanoate + H2O [RHEA:24809]
  (2R,3R)-2,3-dihydroxy-3-methylpentanoate = (S)-3-methyl-2-oxopentanoate + H2O [RHEA:27694]
Step 4 of 4: branched-chain-amino-acid transaminase (EC 2.6.1.42). Genes: ilvE (BHE18_11375, A0A1J6VYD0)
  L-isoleucine + 2-oxoglutarate = (S)-3-methyl-2-oxopentanoate + L-glutamate [RHEA:24801]
  L-valine + 2-oxoglutarate = 3-methyl-2-oxobutanoate + L-glutamate [RHEA:24813]
  L-leucine + 2-oxoglutarate = 4-methyl-2-oxopentanoate + L-glutamate [RHEA:18321]
